MapMan bin: Amino acid metabolism > shikimate group amino acid biosynthesis > tryptophan > tryptophan synthase heterodimer > subunit alpha
Species: Arabidopsis thaliana
Database: MapMan bin assignment (MapMan store resource 532)
Identifier: 4.5.3.5.1
Parent bin: Amino acid metabolism > shikimate group amino acid biosynthesis > tryptophan > tryptophan synthase heterodimer

Genes assigned to this bin (2):
- AT4G02610 (Aldolase-type TIM barrel family protein)
- TSA1
